Organism: Carpinus fangiana
Source: MapMan bin assignment (PLAZA 5.0)

Genes assigned to this bin (1):
- Cfa005580

MapMan bin: Protein translocation > chloroplast > inner envelope TIC translocation system > co-chaperone (Tic40)
Identifier: 23.1.3.3
Parent bin: Protein translocation > chloroplast > inner envelope TIC translocation system
